L-threonine biosynthesis in Nocardioides psychrotolerans

Class: Amino-acid biosynthesis. Proteins placed by automatic annotation (unreviewed entries).

Sub-pathway: L-threonine from L-aspartate
Step 1 of 5: aspartate kinase (EC 2.7.2.4). Genes: SAMN05216561_103134 (A0A1I3DYA9)
  L-aspartate + ATP = 4-phospho-L-aspartate + ADP [RHEA:23776]
Step 2 of 5: aspartate-semialdehyde dehydrogenase (EC 1.2.1.11). Genes: asd (SAMN05216561_103133, A0A1I3DXY6)
  L-aspartate 4-semialdehyde + phosphate + NADP(+) = 4-phospho-L-aspartate + NADPH + H(+) [RHEA:24284]
Step 3 of 5: homoserine dehydrogenase (EC 1.1.1.3). Genes: SAMN05216561_104147 (A0A1I3EZB1)
  L-homoserine + NAD(+) = L-aspartate 4-semialdehyde + NADH + H(+) [RHEA:15757]
  L-homoserine + NADP(+) = L-aspartate 4-semialdehyde + NADPH + H(+) [RHEA:15761]
Step 4 of 5: homoserine kinase (EC 2.7.1.39). Genes: thrB (SAMN05216561_104149, A0A1I3EZE7)
  L-homoserine + ATP = O-phospho-L-homoserine + ADP + H(+) [RHEA:13985]
Step 5 of 5: threonine synthase (EC 4.2.3.1). Genes: SAMN05216561_104148 (A0A1I3EZP4)
  O-phospho-L-homoserine + H2O = L-threonine + phosphate [RHEA:10840]
